Glycolysis in Limimaricola cinnabarinus

Class: Carbohydrate degradation. Proteins placed by automatic annotation (unreviewed entries).

Sub-pathway: D-glyceraldehyde 3-phosphate and glycerone phosphate from D-glucose
Step 2 of 4: glucose-6-phosphate isomerase (EC 5.3.1.9). Genes: pgi (CJ301_01570, A0A2G1MKF1)
  alpha-D-glucose 6-phosphate = beta-D-fructose 6-phosphate [RHEA:11816]
Step 4 of 4: fructose-bisphosphate aldolase (EC 4.1.2.13). Genes: CJ301_07470 (A0A2G1MHH8)
  beta-D-fructose 1,6-bisphosphate = D-glyceraldehyde 3-phosphate + dihydroxyacetone phosphate [RHEA:14729]

Sub-pathway: D-glyceraldehyde 3-phosphate from glycerone phosphate
Step 1 of 1: triose-phosphate isomerase (EC 5.3.1.1). Genes: tpiA (CJ301_11695, A0A2G1MF57), CJ301_07450 (A0A2G1MHH3)
  D-glyceraldehyde 3-phosphate = dihydroxyacetone phosphate [RHEA:18585]

Sub-pathway: pyruvate from D-glyceraldehyde 3-phosphate
Step 2 of 5: phosphoglycerate kinase (EC 2.7.2.3). Genes: pgk (CJ301_14760, A0A2G1MDK8)
  (2R)-3-phosphoglycerate + ATP = (2R)-3-phospho-glyceroyl phosphate + ADP [RHEA:14801]
Step 3 of 5: phosphoglycerate mutase (2,3-diphosphoglycerate-dependent) (EC 5.4.2.11); phosphoglycerate mutase (2,3-diphosphoglycerate-independent) (EC 5.4.2.12). Genes: gpmI (CJ301_06390, A0A2G1MI29)
  (2R)-2-phosphoglycerate = (2R)-3-phosphoglycerate [RHEA:15901]
Step 4 of 5: phosphopyruvate hydratase (EC 4.2.1.11). Genes: eno (CJ301_01130, A0A2G1MK34)
  (2R)-2-phosphoglycerate = phosphoenolpyruvate + H2O [RHEA:10164]
Step 5 of 5: pyruvate kinase (EC 2.7.1.40). Genes: pyk (CJ301_09210, A0A2G1MGM4)
  pyruvate + ATP = phosphoenolpyruvate + ADP + H(+) [RHEA:18157]
